One subsystem of EMBL GEMs Kiloniella laminariae DSM 19542, a genome-scale metabolic model of Kiloniella laminariae DSM 19542: 13 reactions and 17 genes.
The model file names no subsystems; reactions are grouped by the subsystem or pathway that their identifiers have in BiGG, VMH, KEGG or MetaCyc, so a group may be only a fragment of its pathway.

1. Cytochrome oxidase bd (ubiquinol-8: 2 protons) (periplasm)
   2 H+ [cytosol] + 0.5 O2 [cytosol] + Ubiquinol-8 [cytosol] → H2O [cytosol] + Ubiquinone-8 [cytosol] + 2 H+ [periplasm]
   Genes: WP_020594579.1 and WP_020594580.1

2. Glycerol-3-phosphate dehydrogenase (ubiquinone-8)
   Glycerol 3-phosphate + Ubiquinone-8 → Dihydroxyacetone phosphate + Ubiquinol-8  (cytosol)
   Genes: WP_020590522.1 or WP_020590772.1

3. Glucose dehydrogenase (ubiquinone-8 as acceptor) (periplasm)
   Ubiquinone-8 [cytosol] + D-Glucose [periplasm] + H2O [periplasm] → Ubiquinol-8 [cytosol] + D-Gluconate [periplasm] + H+ [periplasm]
   Genes: WP_020590697.1

4. L-Lactate dehydrogenase (ubiquinone), EC 1.1.2.3
   L-Lactate + Ubiquinone-8 → Pyruvate + Ubiquinol-8  (cytosol)
   Genes: WP_026261747.1

5. L-Lactate dehydrogenase (menaquinone), EC 1.1.2.3
   L-Lactate + Menaquinone 8 → Menaquinol 8 + Pyruvate  (cytosol)
   Genes: WP_026261747.1

6. NADH dehydrogenase (menaquinone-8 & 0 protons)
   H+ + Menaquinone 8 + Nicotinamide adenine dinucleotide - reduced → Menaquinol 8 + Nicotinamide adenine dinucleotide  (cytosol)
   Genes: WP_020594004.1

7. NADPH Quinone Reductase (Ubiquinone-8)
   H+ + Nicotinamide adenine dinucleotide phosphate - reduced + Ubiquinone-8 → Nicotinamide adenine dinucleotide phosphate + Ubiquinol-8  (cytosol)
   Genes: WP_020590423.1

8. NADPH Quinone Reductase (Menaquinone-8)
   H+ + Menaquinone 8 + Nicotinamide adenine dinucleotide phosphate - reduced → Menaquinol 8 + Nicotinamide adenine dinucleotide phosphate  (cytosol)
   Genes: WP_020594004.1

9. NAD transhydrogenase, EC 1.6.1.3
   Nicotinamide adenine dinucleotide + Nicotinamide adenine dinucleotide phosphate - reduced → Nicotinamide adenine dinucleotide - reduced + Nicotinamide adenine dinucleotide phosphate  (cytosol)
   Genes: WP_020592491.1 or (WP_020591201.1 and WP_020591203.1)

10. QRr
   H+ + Nicotinamide adenine dinucleotide phosphate - reduced + Ubiquinone → Nicotinamide adenine dinucleotide phosphate + Ubiquinol  (cytosol)
   Genes: WP_020594429.1

11. NAD(P) transhydrogenase, EC 1.6.1.1
   Nicotinamide adenine dinucleotide - reduced [cytosol] + Nicotinamide adenine dinucleotide phosphate [cytosol] + 2 H+ [extracellular space] → 2 H+ [cytosol] + Nicotinamide adenine dinucleotide [cytosol] + Nicotinamide adenine dinucleotide phosphate - reduced [cytosol]
   Genes: WP_020591201.1 and WP_020591203.1

12. NAD(P) transhydrogenase (periplasm), EC 1.6.1.1
   Nicotinamide adenine dinucleotide - reduced [cytosol] + Nicotinamide adenine dinucleotide phosphate [cytosol] + 2 H+ [periplasm] → 2 H+ [cytosol] + Nicotinamide adenine dinucleotide [cytosol] + Nicotinamide adenine dinucleotide phosphate - reduced [cytosol]
   Genes: WP_020591201.1 and WP_020591203.1

13. Thioredoxin reductase (NADPH), EC 1.8.1.9
   H+ + Nicotinamide adenine dinucleotide phosphate - reduced + Oxidized thioredoxin → Nicotinamide adenine dinucleotide phosphate + Reduced thioredoxin  (cytosol)
   Genes: WP_020590373.1 or WP_020590624.1 or WP_020590937.1 or WP_020591137.1 or (WP_020590373.1 and WP_020591137.1) or (WP_020590642.1 and WP_020591137.1)

Genes: WP_020594579.1, WP_020594580.1, WP_020590522.1, WP_020590772.1, WP_020590697.1, WP_026261747.1, WP_020594004.1, WP_020590423.1, WP_020592491.1, WP_020591201.1, WP_020591203.1, WP_020594429.1, WP_020590373.1, WP_020590624.1, WP_020590937.1, WP_020591137.1, WP_020590642.1

Subsystem: Oxidative Phosphorylation